L-valine degradation in Neolamprologus brichardi

Class: Amino-acid degradation. Proteins placed by automatic annotation (unreviewed entries).

Member: 3-hydroxyisobutyrate dehydrogenase (EC 1.1.1.31). Genes: ENSNBRG00000004647.1 (A0A3Q4GBJ0), ENSNBRG00000016497.1 (A0A3Q4HE62)
  3-hydroxy-2-methylpropanoate + NAD(+) = 2-methyl-3-oxopropanoate + NADH + H(+) [RHEA:17681]
Member: 3-hydroxyisobutyryl-CoA hydrolase (EC 3.1.2.4). Genes: ENSNBRG00000018847.1 (A0A3Q4HMK5)
  3-hydroxy-2-methylpropanoyl-CoA + H2O = 3-hydroxy-2-methylpropanoate + CoA + H(+) [RHEA:20888]
